RNA processing > pre-RNA splicing > U2-type-intron-specific major spliceosome > U5 small nuclear ribonucleoprotein particle (snRNP) > protein factor (snRNP40/U5-40kDa)
Chenopodium quinoa, MapMan bin assignment (MapMan store resource 546)

Identifier: 16.1.1.4.3
Parent bin: RNA processing > pre-RNA splicing > U2-type-intron-specific major spliceosome > U5 small nuclear ribonucleoprotein particle (snRNP)

Genes assigned to this bin (2):
- aur62020514-ra
- aur62031624-ra
